Exchange and demand reactions in Paraclostridium dentum
Subsystem of 2662455.3 (emmamglass/ProbioticsAndWomensHealth), a genome-scale metabolic model of Paraclostridium dentum. It holds 53 reactions.

Boundary reactions, extracellular, both ways: Mg; Citrate; K+; Deoxycytidine; L-Methionine; Folate; L-Cysteine; L-Phenylalanine; Tetrathionate; Pyridoxol; Trithionate; L-Leucine; Citrulline; Phosphate; Na+; Nicotinamide; Fe2+; L-Histidine; Co2+; Mn2+; BIOT; Nitrate; Cl-; Deoxyadenosine; Ca2+; L-Tyrosine; PAN; Riboflavin; L-Proline; L-Valine; L-Tryptophan; Thyminose; Oxaloacetate; Thiamin; H+; Sulfite; H2O; Nitrite; Ubiquinol-8; methymenaquinol 7; L-Alanine; L-Arginine; L-Asparagine; L-Aspartate; L-Glutamine; L-Glutamate; Glycine; L-Isoleucine; L-Lysine; L-Serine; L-Threonine; D-Glucose.

Boundary reactions, cytosol, leaves the system: Biomass.